Organism: Rattus norvegicus (translated from human by orthology)

Regulation collected from pathway and interaction resources:
- Phosphorylation at Ser37 by Cdk1 [HPRD, PhosphoSite, SIGNOR, phosphoELM; PMID 10769027, 16964243, 18669648, 18691976, 19007248, 19691289, 20068231, 9753325]

Target: Golga2
Identifier: Q62839
Protein name: Golgin subfamily A member 2